Lipoic acid metabolism - Callorhinchus milii (elephant shark)
KEGG pathway cmk00785
Organism: Callorhinchus milii (elephant shark) (Eukaryotes > Animals > other Vertebrates > Cartilaginous fishes)
Projected from a reference pathway through KEGG orthologs, so not all of it need apply to this organism.
Class: Metabolism > Metabolism of cofactors and vitamins

Pyruvate oxidation, pyruvate => acetyl-CoA (module M00307, complete in this genome):
(1) Pyruvate + Thiamin diphosphate => 2-(alpha-Hydroxyethyl)thiamine diphosphate. Pyruvate + Thiamin diphosphate <=> 2-(alpha-Hydroxyethyl)thiamine diphosphate + CO2 (R00014, EC 1.2.4.1). Catalysed by pyruvate dehydrogenase E1 component subunit alpha: pdha1 (103177504); pyruvate dehydrogenase E1 component subunit beta: pdhb (103190042).
(2) 2-(alpha-Hydroxyethyl)thiamine diphosphate + Enzyme N6-(lipoyl)lysine <=> [Dihydrolipoyllysine-residue acetyltransferase] S-acetyldihydrolipoyllysine + Thiamin diphosphate (R03270, EC 1.2.4.1). Catalysed by pyruvate dehydrogenase E1 component subunit alpha: pdha1; pyruvate dehydrogenase E1 component subunit beta: pdhb.
(3) [Dihydrolipoyllysine-residue acetyltransferase] S-acetyldihydrolipoyllysine => Acetyl-CoA + Enzyme N6-(dihydrolipoyl)lysine. Acetyl-CoA + Enzyme N6-(dihydrolipoyl)lysine <=> CoA + [Dihydrolipoyllysine-residue acetyltransferase] S-acetyldihydrolipoyllysine (R02569, EC 2.3.1.12). Catalysed by pyruvate dehydrogenase E2 component (dihydrolipoyllysine-residue acetyltransferase): dlat (103191583).
Alternative to steps 1-3: Pyruvate => Acetyl-CoA. Pyruvate + CoA + NAD+ <=> Acetyl-CoA + CO2 + NADH + H+ (R00209, EC 1.2.1.104). Catalysed by pyruvate dehydrogenase E1 component subunit alpha: pdha1; pyruvate dehydrogenase E1 component subunit beta: pdhb; dihydrolipoyl dehydrogenase: dldh (103189342); pyruvate dehydrogenase E2 component (dihydrolipoyllysine-residue acetyltransferase): dlat.
(4) Enzyme N6-(dihydrolipoyl)lysine <=> Enzyme N6-(lipoyl)lysine. Enzyme N6-(dihydrolipoyl)lysine + NAD+ <=> Enzyme N6-(lipoyl)lysine + NADH + H+ (R07618, EC 1.8.1.4). Catalysed by dihydrolipoyl dehydrogenase: dldh.

Glycine cleavage system (module M00621, complete in this genome):
(1) Glycine + Lipoylprotein <=> [Protein]-S8-aminomethyldihydrolipoyllysine + CO2 (R03425, EC 1.4.4.2). Catalysed by glycine cleavage system P protein (glycine dehydrogenase): gldc (103185467).
(2) [Protein]-S8-aminomethyldihydrolipoyllysine + Tetrahydrofolate <=> Dihydrolipoylprotein + 5,10-Methylenetetrahydrofolate + Ammonia (R04125, EC 2.1.2.10). Catalysed by glycine cleavage system T protein (aminomethyltransferase): amt (103176711).
(3) Dihydrolipoylprotein <=> Lipoylprotein. Dihydrolipoylprotein + NAD+ <=> Lipoylprotein + NADH + H+ (R03815, EC 1.8.1.4). Catalysed by dihydrolipoyl dehydrogenase: dldh.
(4) From the substrate of step 2: Glycine + Tetrahydrofolate => Ammonia + 5,10-Methylenetetrahydrofolate. Glycine + Tetrahydrofolate + NAD+ <=> 5,10-Methylenetetrahydrofolate + Ammonia + CO2 + NADH + H+ (R01221, EC 1.4.1.27). Catalysed by glycine cleavage system P protein (glycine dehydrogenase): gldc; dihydrolipoyl dehydrogenase: dldh; glycine cleavage system T protein (aminomethyltransferase): amt; glycine cleavage system H protein: gcshb (103175957).

Lipoic acid biosynthesis, animals and bacteria, octanoyl-ACP => dihydrolipoyl-H => dihydrolipoyl-E2 (module M00883, complete in this genome):
(1) Octanoyl-[acp] => [Glycine cleavage system H]-N6-octanoyl-L-lysine. Octanoyl-[acp] + Glycine cleavage system H <=> [Glycine cleavage system H]-N6-octanoyl-L-lysine + Acyl-carrier protein (R12428, EC 2.3.1.181). Catalysed by lipoyl(octanoyl) transferase 2: lipt2 (103190606).
(2) [Glycine cleavage system H]-N6-octanoyl-L-lysine => Dihydrolipoylprotein. [Glycine cleavage system H]-N6-octanoyl-L-lysine + [Fe-S] cluster scaffold protein carrying a [4Fe-4S]2+ cluster + 2 S-Adenosyl-L-methionine + 2 Reduced [2Fe-2S] ferredoxin + 8 H+ <=> Dihydrolipoylprotein + [Fe-S] cluster scaffold protein + 2 Hydrogen sulfide + 4 Fe2+ + 2 L-Methionine + 2 5'-Deoxyadenosine + 2 Oxidized [2Fe-2S] ferredoxin (R12424, EC 2.8.1.8). Catalysed by lipoyl synthase: lias (103175859).
(3) Dihydrolipoylprotein => Enzyme N6-(dihydrolipoyl)lysine. Dihydrolipoylprotein + Lipoyl-carrier protein E2 <=> Glycine cleavage system H + Enzyme N6-(dihydrolipoyl)lysine (R12432, EC 2.3.1.204). Catalysed by lipoyltransferase 1: lipt1 (103177139).

Lipoic acid biosynthesis, plants and bacteria, octanoyl-ACP => dihydrolipoyl-E2/H (module M00881, partly present):
(1) Octanoyl-[acp] => [Lipoyl-carrier protein E2]-N6-octanoyl-L-lysine. Octanoyl-[acp] + Lipoyl-carrier protein E2 <=> [Lipoyl-carrier protein E2]-N6-octanoyl-L-lysine + Acyl-carrier protein (R12427, EC 2.3.1.181). Catalysed by lipoyltransferase 1: lipt1.
(2) [Lipoyl-carrier protein E2]-N6-octanoyl-L-lysine => Enzyme N6-(dihydrolipoyl)lysine. [Lipoyl-carrier protein E2]-N6-octanoyl-L-lysine + [Fe-S] cluster scaffold protein carrying a [4Fe-4S]2+ cluster + 2 S-Adenosyl-L-methionine + 2 Reduced [2Fe-2S] ferredoxin + 8 H+ <=> Enzyme N6-(dihydrolipoyl)lysine + [Fe-S] cluster scaffold protein + 2 Hydrogen sulfide + 4 Fe2+ + 2 L-Methionine + 2 5'-Deoxyadenosine + 2 Oxidized [2Fe-2S] ferredoxin (R12423, EC 2.8.1.8). Catalysed by lipoyl synthase: lias.
(3) From the substrate of step 1: Octanoyl-[acp] => [Glycine cleavage system H]-N6-octanoyl-L-lysine. Reaction R12428 (lipt2), as in step 1 of module M00883.
(4) [Glycine cleavage system H]-N6-octanoyl-L-lysine => Dihydrolipoylprotein. Reaction R12424 (lias), as in step 2 of module M00883.

Further reactions:
Links Enzyme N6-(dihydrolipoyl)lysine + 2-Methylpropanoyl-CoA and [Dihydrolipoyllysine-residue (2-methylpropanoyl)transferase] S-(2-methylpropanoyl)dihydrolipoyllysine. 2-Methylpropanoyl-CoA + Enzyme N6-(dihydrolipoyl)lysine <=> CoA + [Dihydrolipoyllysine-residue (2-methylpropanoyl)transferase] S-(2-methylpropanoyl)dihydrolipoyllysine (R02662, EC 2.3.1.168). Catalysed by 2-oxoisovalerate dehydrogenase E2 component (dihydrolipoyl transacylase): dbt (103184741).
Links Enzyme N6-(dihydrolipoyl)lysine + (S)-2-Methylbutanoyl-CoA and [Dihydrolipoyllysine-residue (2-methylpropanoyl)transferase] S-(2-methylbutanoyl)dihydrolipoyllysine. (S)-2-Methylbutanoyl-CoA + Enzyme N6-(dihydrolipoyl)lysine <=> CoA + [Dihydrolipoyllysine-residue (2-methylpropanoyl)transferase] S-(2-methylbutanoyl)dihydrolipoyllysine (R03174, EC 2.3.1.168). Catalysed by 2-oxoisovalerate dehydrogenase E2 component (dihydrolipoyl transacylase): dbt.
Links Enzyme N6-(dihydrolipoyl)lysine + 3-Methylbutanoyl-CoA and [Dihydrolipoyllysine-residue (2-methylpropanoyl)transferase] S-(3-methylbutanoyl)dihydrolipoyllysine. 3-Methylbutanoyl-CoA + Enzyme N6-(dihydrolipoyl)lysine <=> CoA + [Dihydrolipoyllysine-residue (2-methylpropanoyl)transferase] S-(3-methylbutanoyl)dihydrolipoyllysine (R04097, EC 2.3.1.168). Catalysed by 2-oxoisovalerate dehydrogenase E2 component (dihydrolipoyl transacylase): dbt.
2-Oxoglutarate + Thiamin diphosphate => 3-Carboxy-1-hydroxypropyl-ThPP. 2-Oxoglutarate + Thiamin diphosphate <=> 3-Carboxy-1-hydroxypropyl-ThPP + CO2 (R00621, EC 1.2.4.2). Catalysed by 2-oxoglutarate dehydrogenase E1 component: 103181704, 103187816.
3-Carboxy-1-hydroxypropyl-ThPP + Enzyme N6-(lipoyl)lysine <=> [Dihydrolipoyllysine-residue succinyltransferase] S-succinyldihydrolipoyllysine + Thiamin diphosphate (R03316, EC 1.2.4.2). Catalysed by 2-oxoglutarate dehydrogenase E1 component: 103181704, 103187816.
Links Thiamin diphosphate + 3-Methyl-2-oxobutanoic acid and 2-Methyl-1-hydroxypropyl-ThPP. 3-Methyl-2-oxobutanoic acid + Thiamin diphosphate <=> 2-Methyl-1-hydroxypropyl-ThPP + CO2 (R07599, EC 1.2.4.4). Catalysed by 2-oxoisovalerate dehydrogenase E1 component subunit alpha: bckdha (103172759); 2-oxoisovalerate dehydrogenase E1 component subunit beta: bckdhb (103186186).
Links 2-Methyl-1-hydroxypropyl-ThPP + Enzyme N6-(lipoyl)lysine and Thiamin diphosphate + [Dihydrolipoyllysine-residue (2-methylpropanoyl)transferase] S-(2-methylpropanoyl)dihydrolipoyllysine. 2-Methyl-1-hydroxypropyl-ThPP + Enzyme N6-(lipoyl)lysine <=> [Dihydrolipoyllysine-residue (2-methylpropanoyl)transferase] S-(2-methylpropanoyl)dihydrolipoyllysine + Thiamin diphosphate (R07600, EC 1.2.4.4). Catalysed by 2-oxoisovalerate dehydrogenase E1 component subunit alpha: bckdha; 2-oxoisovalerate dehydrogenase E1 component subunit beta: bckdhb.
Links Thiamin diphosphate + 4-Methyl-2-oxopentanoate and 3-Methyl-1-hydroxybutyl-ThPP. 4-Methyl-2-oxopentanoate + Thiamin diphosphate <=> 3-Methyl-1-hydroxybutyl-ThPP + CO2 (R07601, EC 1.2.4.4). Catalysed by 2-oxoisovalerate dehydrogenase E1 component subunit alpha: bckdha; 2-oxoisovalerate dehydrogenase E1 component subunit beta: bckdhb.
Links 3-Methyl-1-hydroxybutyl-ThPP + Enzyme N6-(lipoyl)lysine and Thiamin diphosphate + [Dihydrolipoyllysine-residue (2-methylpropanoyl)transferase] S-(3-methylbutanoyl)dihydrolipoyllysine. 3-Methyl-1-hydroxybutyl-ThPP + Enzyme N6-(lipoyl)lysine <=> [Dihydrolipoyllysine-residue (2-methylpropanoyl)transferase] S-(3-methylbutanoyl)dihydrolipoyllysine + Thiamin diphosphate (R07602, EC 1.2.4.4). Catalysed by 2-oxoisovalerate dehydrogenase E1 component subunit alpha: bckdha; 2-oxoisovalerate dehydrogenase E1 component subunit beta: bckdhb.
Links Thiamin diphosphate + (S)-3-Methyl-2-oxopentanoic acid and 2-Methyl-1-hydroxybutyl-ThPP. (S)-3-Methyl-2-oxopentanoic acid + Thiamin diphosphate <=> 2-Methyl-1-hydroxybutyl-ThPP + CO2 (R07603, EC 1.2.4.4). Catalysed by 2-oxoisovalerate dehydrogenase E1 component subunit alpha: bckdha; 2-oxoisovalerate dehydrogenase E1 component subunit beta: bckdhb.
Links 2-Methyl-1-hydroxybutyl-ThPP + Enzyme N6-(lipoyl)lysine and Thiamin diphosphate + [Dihydrolipoyllysine-residue (2-methylpropanoyl)transferase] S-(2-methylbutanoyl)dihydrolipoyllysine. 2-Methyl-1-hydroxybutyl-ThPP + Enzyme N6-(lipoyl)lysine <=> [Dihydrolipoyllysine-residue (2-methylpropanoyl)transferase] S-(2-methylbutanoyl)dihydrolipoyllysine + Thiamin diphosphate (R07604, EC 1.2.4.4). Catalysed by 2-oxoisovalerate dehydrogenase E1 component subunit alpha: bckdha; 2-oxoisovalerate dehydrogenase E1 component subunit beta: bckdhb.
Thiamin diphosphate + 2-Oxoadipate => 4-Carboxy-1-hydroxybutyryl-ThPP. 2-Oxoadipate + Thiamin diphosphate <=> 4-Carboxy-1-hydroxybutyryl-ThPP + CO2 (R13166, EC 1.2.4.-). Catalysed by 2-oxoadipate dehydrogenase E1 component: dhtkd1 (103187915).
4-Carboxy-1-hydroxybutyryl-ThPP + Enzyme N6-(lipoyl)lysine <=> [Dihydrolipoyllysine-residue succinyltransferase] S-glutaryldihydrolipoyllysine + Thiamin diphosphate (R13167, EC 1.2.4.-). Catalysed by 2-oxoadipate dehydrogenase E1 component: dhtkd1.
[Dihydrolipoyllysine-residue succinyltransferase] S-glutaryldihydrolipoyllysine => Enzyme N6-(dihydrolipoyl)lysine + Glutaryl-CoA. Glutaryl-CoA + Enzyme N6-(dihydrolipoyl)lysine <=> CoA + [Dihydrolipoyllysine-residue succinyltransferase] S-glutaryldihydrolipoyllysine (R02571, EC 2.3.1.61). Catalysed by 2-oxoglutarate dehydrogenase E2 component (dihydrolipoamide succinyltransferase): dlst (103188491).
[Dihydrolipoyllysine-residue succinyltransferase] S-succinyldihydrolipoyllysine => Succinyl-CoA + Enzyme N6-(dihydrolipoyl)lysine. Succinyl-CoA + Enzyme N6-(dihydrolipoyl)lysine <=> CoA + [Dihydrolipoyllysine-residue succinyltransferase] S-succinyldihydrolipoyllysine (R02570, EC 2.3.1.61). Catalysed by 2-oxoglutarate dehydrogenase E2 component (dihydrolipoamide succinyltransferase): dlst.
Lipoyl-AMP => Enzyme N6-(lipoyl)lysine. Lipoyl-AMP + Lipoyl-carrier protein E2 <=> Enzyme N6-(lipoyl)lysine + AMP (R12450). Catalysed by lipoyltransferase 1: lipt1.

Compounds on the reference map, across all species:
CO2; Ammonia; Pyruvate; Acetyl-CoA; 2-Oxoglutarate; Glycine; Thiamin diphosphate; Succinyl-CoA; Tetrahydrofolate; 3-Methyl-2-oxobutanoic acid; 5,10-Methylenetetrahydrofolate; 4-Methyl-2-oxopentanoate; 2-Oxoadipate; Glutaryl-CoA; 2-Methylpropanoyl-CoA; (S)-3-Methyl-2-oxopentanoic acid; [Protein]-S8-aminomethyldihydrolipoyllysine; Octanoyl-CoA; Lipoylprotein; Dihydrolipoate; 3-Methylbutanoyl-CoA; Dihydrolipoylprotein; 2-(alpha-Hydroxyethyl)thiamine diphosphate; 3-Carboxy-1-hydroxypropyl-ThPP; Octanoyl-[acp]; [Dihydrolipoyllysine-residue succinyltransferase] S-glutaryldihydrolipoyllysine; Octanoic acid; Enzyme N6-(lipoyl)lysine; Enzyme N6-(dihydrolipoyl)lysine; 3-Methyl-1-hydroxybutyl-ThPP; [Dihydrolipoyllysine-residue (2-methylpropanoyl)transferase] S-(3-methylbutanoyl)dihydrolipoyllysine; 2-Methyl-1-hydroxypropyl-ThPP; [Dihydrolipoyllysine-residue (2-methylpropanoyl)transferase] S-(2-methylpropanoyl)dihydrolipoyllysine; 2-Methyl-1-hydroxybutyl-ThPP; [Dihydrolipoyllysine-residue (2-methylpropanoyl)transferase] S-(2-methylbutanoyl)dihydrolipoyllysine; (S)-2-Methylbutanoyl-CoA; Lipoyl-AMP; (R)-Lipoate; [Dihydrolipoyllysine-residue succinyltransferase] S-succinyldihydrolipoyllysine; [Dihydrolipoyllysine-residue acetyltransferase] S-acetyldihydrolipoyllysine; [Glycine cleavage system H]-N6-octanoyl-L-lysine; [Lipoyl-carrier protein E2]-N6-octanoyl-L-lysine; Dihydrolipoyl-AMP; 4-Carboxy-1-hydroxybutyryl-ThPP

Modules complete in this genome:
Glycine cleavage system (M00621)
Pyruvate oxidation, pyruvate => acetyl-CoA (M00307)
Lipoic acid biosynthesis, eukaryotes, octanoyl-ACP => dihydrolipoyl-H (M00882)
Lipoic acid biosynthesis, animals and bacteria, octanoyl-ACP => dihydrolipoyl-H => dihydrolipoyl-E2 (M00883)

Related pathways:
Citrate cycle (TCA cycle); Fatty acid biosynthesis; Glycine, serine and threonine metabolism; Valine, leucine and isoleucine degradation; Lysine degradation; Pyruvate metabolism
